# Glycerophospholipid metabolism - Staphylococcus caprae
KEGG pathway scar00564
Organism: Staphylococcus caprae (Prokaryotes > Bacteria > Bacilli > Staphylococcus)
Genes are placed on KEGG's reference pathway by orthology. The organism may not use every step.
Class: Metabolism > Lipid metabolism

[Reactions]
  Phosphatidate => CDP-diacylglycerol. CTP + Phosphatidate <=> Diphosphate + CDP-diacylglycerol (R01799, EC 2.7.7.41). Catalysed by phosphatidate cytidylyltransferase: DWB96_08085.
  1,2-Diacyl-sn-glycerol => Phosphatidate. ATP + 1,2-Diacyl-sn-glycerol <=> ADP + Phosphatidate (R02240, EC 2.7.1.107). Catalysed by diacylglycerol kinase (ATP): DWB96_04815.
  Phosphatidylcholine => Choline phosphate + 1,2-Diacyl-sn-glycerol. Phosphatidylcholine + H2O <=> 1,2-Diacyl-sn-glycerol + Choline phosphate (R01312, EC 3.1.4.3). Catalysed by phospholipase C: sph (DWB96_00165).
  sn-Glycero-3-phosphocholine => sn-Glycerol 3-phosphate + Choline. sn-Glycero-3-phosphocholine + H2O <=> Choline + sn-Glycerol 3-phosphate (R01030, EC 3.1.4.46). Catalysed by glycerophosphoryl diester phosphodiesterase: DWB96_09785, DWB96_05790, DWB96_09045.
  sn-Glycerol 3-phosphate <=> Glycerone phosphate. sn-Glycerol 3-phosphate + NAD+ <=> Glycerone phosphate + NADH + H+ (R00842, EC 1.1.1.94). Catalysed by glycerol-3-phosphate dehydrogenase (NAD(P)+): DWB96_06915.
  1-Acyl-sn-glycerol 3-phosphate => Phosphatidate. Phosphatidate + CoA <=> 1-Acyl-sn-glycerol 3-phosphate + Acyl-CoA (R02241, EC 2.3.1.51). Catalysed by 1-acyl-sn-glycerol-3-phosphate acyltransferase: DWB96_05760.
  sn-Glycerol 1-phosphate => Heptaprenylglyceryl phosphate. sn-Glycerol 1-phosphate + all-trans-Heptaprenyl diphosphate <=> Heptaprenylglyceryl phosphate + Diphosphate (R12699, EC 2.5.1.-). Catalysed by heptaprenylglyceryl phosphate synthase: DWB96_04775.
  Heptaprenylglycerol => Diacetylheptaprenylglycerol. Heptaprenylglycerol + 2 Acetyl-CoA <=> Diacetylheptaprenylglycerol + 2 CoA (R12701, EC 2.3.1.-). Catalysed by heptaprenylglycerol acetyltransferase: DWB96_10410.
  sn-Glycerol 3-phosphate <=> Glycerone phosphate. sn-Glycerol 3-phosphate + NADP+ <=> Glycerone phosphate + NADPH + H+ (R00844, EC 1.1.1.94). Catalysed by glycerol-3-phosphate dehydrogenase (NAD(P)+): DWB96_06915.
  sn-Glycerol 3-phosphate <=> Glycerone phosphate. sn-Glycerol 3-phosphate + FAD <=> Glycerone phosphate + FADH2 (R00848, EC 1.1.5.3). Catalysed by glycerol-3-phosphate dehydrogenase: DWB96_07880.
  sn-Glycerol 3-phosphate => CDP-glycerol. CTP + sn-Glycerol 3-phosphate <=> Diphosphate + CDP-glycerol (R00856, EC 2.7.7.39). Catalysed by glycerol-3-phosphate cytidylyltransferase: tagD (DWB96_11020).
  sn-Glycerol 3-phosphate => 1-Acyl-sn-glycerol 3-phosphate. Acyl phosphate + sn-Glycerol 3-phosphate <=> 1-Acyl-sn-glycerol 3-phosphate + Orthophosphate (R12241, EC 2.3.1.275). Catalysed by acyl phosphate:glycerol-3-phosphate acyltransferase: plsY (DWB96_07610).
  Phosphatidylethanolamine => Ethanolamine phosphate + 1,2-Diacyl-sn-glycerol. Phosphatidylethanolamine + H2O <=> 1,2-Diacyl-sn-glycerol + Ethanolamine phosphate (R02052, EC 3.1.4.3). Catalysed by phospholipase C: sph.
  sn-Glycero-3-phosphoethanolamine => Ethanolamine + sn-Glycerol 3-phosphate. sn-Glycero-3-phosphoethanolamine + H2O <=> Ethanolamine + sn-Glycerol 3-phosphate (R01470, EC 3.1.4.46). Catalysed by glycerophosphoryl diester phosphodiesterase: DWB96_09785, DWB96_05790, DWB96_09045.
  CDP-diacylglycerol => Phosphatidylglycerophosphate. CDP-diacylglycerol + sn-Glycerol 3-phosphate <=> CMP + Phosphatidylglycerophosphate (R01801, EC 2.7.8.5). Catalysed by CDP-diacylglycerol---glycerol-3-phosphate 3-phosphatidyltransferase: pgsA (DWB96_07970).
  Phosphatidylglycerol => 1,2-Diacyl-sn-glycerol + 1,2-Diacyl-sn-glycerol. Phosphatidylglycerol + H2O <=> 1,2-Diacyl-sn-glycerol + sn-Glycerol 3-phosphate (R02027, EC 3.1.4.3). Catalysed by phospholipase C: sph.
  Phosphatidylglycerol => Cardiolipin. 2 Phosphatidylglycerol <=> Cardiolipin + Glycerol (R07390, EC 2.7.8.-). Catalysed by cardiolipin synthase A/B: cls (DWB96_04230), cls (DWB96_07785).

[Other genes on the map]
  DWB96_05575: alpha/beta hydrolase [K01048; EC 3.1.1.5]
